Organism: Aeromonas salmonicida subsp. pectinolytica 34mel. Proteins placed by automatic annotation (unreviewed entries).

Sub-pathway: UDP from UMP (UMPK route)
Step 1 of 1: UMP kinase (EC 2.7.4.22). Genes: pyrH (Asalp_13320, T0QYF7)
  UMP + ATP = UDP + ADP [RHEA:24400]

Sub-pathway: CTP from UDP
Step 2 of 2: CTP synthase (glutamine hydrolyzing) (EC 6.3.4.2). Genes: pyrG (Asalp_07170, T0PPV7)
  UTP + L-glutamine + ATP + H2O = CTP + L-glutamate + ADP + phosphate + 2 H(+) [RHEA:26426]
  L-glutamine + H2O = L-glutamate + NH4(+) [RHEA:15889]
  UTP + NH4(+) + ATP = CTP + ADP + phosphate + 2 H(+) [RHEA:16597]

Pathway: CTP biosynthesis via de novo pathway (pyrimidine metabolism) in Aeromonas salmonicida subsp. pectinolytica 34mel.
